Organism: Lactuca sativa
Source: MapMan bin assignment (PLAZA 5.0)

Component Clp1 (1):
Lsat_1_v5_gn_4_176840

Component Pcf11 (3):
Lsat_1_v5_gn_2_21361, Lsat_1_v5_gn_6_27120, Lsat_1_v5_gn_7_17321

MapMan bin: RNA processing > RNA 3'-end processing > mRNA polyadenylation > Cleavage Factor II (CF-IIm) complex
Identifier: 16.3.1.5
Parent bin: RNA processing > RNA 3'-end processing > mRNA polyadenylation
Child terms with annotated genes: RNA processing > RNA 3'-end processing > mRNA polyadenylation > Cleavage Factor II (CF-IIm) complex > component Clp1 (1); RNA processing > RNA 3'-end processing > mRNA polyadenylation > Cleavage Factor II (CF-IIm) complex > component Pcf11 (3)
